A KEGG organism pathway
Organism: Knoellia sp. S7-12 (Prokaryotes > Bacteria > Actinomycetota > Knoellia)
Projected from a reference pathway through KEGG orthologs, so not all of it need apply to this organism.
Only part of this genome's gene assignments is listed here.

## Reactions
* 2-Dehydro-3-deoxy-D-arabino-heptonate 7-phosphate => 3-Dehydroquinate. 2-Dehydro-3-deoxy-D-arabino-heptonate 7-phosphate <=> 3-Dehydroquinate + Orthophosphate (R03083, EC 4.2.3.4). Catalysed by 3-dehydroquinate synthase: aroB (V6K52_09140).
* 3-Dehydroquinate <=> 3-Dehydroshikimate. 3-Dehydroquinate <=> 3-Dehydroshikimate + H2O (R03084, EC 4.2.1.10). Catalysed by 3-dehydroquinate dehydratase II: aroQ (V6K52_05040).
* Shikimate 3-phosphate <=> 5-O-(1-Carboxyvinyl)-3-phosphoshikimate. Phosphoenolpyruvate + Shikimate 3-phosphate <=> Orthophosphate + 5-O-(1-Carboxyvinyl)-3-phosphoshikimate (R03460, EC 2.5.1.19). Catalysed by 3-phosphoshikimate 1-carboxyvinyltransferase: aroA (V6K52_06250).
* 5-O-(1-Carboxyvinyl)-3-phosphoshikimate => Chorismate. 5-O-(1-Carboxyvinyl)-3-phosphoshikimate <=> Chorismate + Orthophosphate (R01714, EC 4.2.3.5). Catalysed by chorismate synthase: aroC (V6K52_09130).
* 1-(2-Carboxyphenylamino)-1-deoxy-D-ribulose 5-phosphate <=> Indoleglycerol phosphate. 1-(2-Carboxyphenylamino)-1-deoxy-D-ribulose 5-phosphate <=> Indoleglycerol phosphate + CO2 + H2O (R03508, EC 4.1.1.48). Catalysed by indole-3-glycerol phosphate synthase: trpC (V6K52_09515).
* Indoleglycerol phosphate <=> L-Tryptophan. L-Serine + Indoleglycerol phosphate <=> L-Tryptophan + D-Glyceraldehyde 3-phosphate + H2O (R02722, EC 4.2.1.20). Catalysed by tryptophan synthase alpha chain: trpA (V6K52_09525).
* Prephenate => Phenylpyruvate. Prephenate <=> Phenylpyruvate + H2O + CO2 (R01373, EC 4.2.1.51). Catalysed by prephenate dehydratase: pheA (V6K52_01215).
* Phenylpyruvate <=> L-Phenylalanine. L-Phenylalanine + 2-Oxoglutarate <=> Phenylpyruvate + L-Glutamate (R00694, EC 2.6.1.1). Catalysed by aspartate aminotransferase: V6K52_15780.
* 3-(4-Hydroxyphenyl)pyruvate <=> L-Tyrosine. L-Tyrosine + 2-Oxoglutarate <=> 3-(4-Hydroxyphenyl)pyruvate + L-Glutamate (R00734, EC 2.6.1.1). Catalysed by aspartate aminotransferase: V6K52_15780.
* L-Arogenate => L-Phenylalanine. L-Arogenate <=> L-Phenylalanine + H2O + CO2 (R00691, EC 4.2.1.51). Catalysed by prephenate dehydratase: pheA.
* Indoleglycerol phosphate <=> Indole. Indoleglycerol phosphate <=> Indole + D-Glyceraldehyde 3-phosphate (R02340, EC 4.2.1.20). Catalysed by tryptophan synthase alpha chain: trpA.
* Indole => L-Tryptophan. L-Serine + Indole <=> L-Tryptophan + H2O (R00674, EC 4.2.1.20). Catalysed by tryptophan synthase alpha chain: trpA.

This pathway is Phenylalanine, tyrosine and tryptophan biosynthesis - Knoellia sp. S7-12.
KEGG pathway kno00400
Class: Metabolism > Amino acid metabolism
